Glycerol degradation via glycerol kinase pathway in Marinomonas arctica

Class: Polyol metabolism. Proteins placed by automatic annotation (unreviewed entries).

Sub-pathway: sn-glycerol 3-phosphate from glycerol
Step 1 of 1: glycerol kinase (EC 2.7.1.30). Genes: glpK (IBG28_02890, A0A7H1J804)
  glycerol + ATP = sn-glycerol 3-phosphate + ADP + H(+) [RHEA:21644]
